A KEGG organism pathway
Organism: Devosia polycyclovorans (Prokaryotes > Bacteria > Alphaproteobacteria > Devosia)
Projected from a reference pathway through KEGG orthologs, so not all of it need apply to this organism.

Genes
- secY (ACE4RL_11215): (GenBank) preprotein translocase subunit SecY [K03076]
- secE (ACE4RL_11045): (GenBank) preprotein translocase subunit SecE [K03073]
- secG (ACE4RL_12300): (GenBank) preprotein translocase subunit SecG [K03075]
- secD (ACE4RL_12910): (GenBank) protein translocase subunit SecD [K12257]
- yajC (ACE4RL_12915): (GenBank) preprotein translocase subunit YajC [K03210]
- yidC (ACE4RL_06090): (GenBank) membrane protein insertase YidC [K03217]
- secA (ACE4RL_04200): (GenBank) preprotein translocase subunit SecA [K03070; EC 7.4.2.8]
- secB (ACE4RL_02540): (GenBank) protein-export chaperone SecB [K03071]
- ffh (ACE4RL_04070): (GenBank) signal recognition particle protein [K03106; EC 3.6.5.4]
- ffs (ACE4RL_17525): (GenBank) signal recognition particle sRNA small type [K01983]
- ftsY (ACE4RL_04045): (GenBank) signal recognition particle-docking protein FtsY [K03110]
- ACE4RL_12950: twin-arginine translocase TatA/TatE family subunit [K03116]
- tatB (ACE4RL_12945): (GenBank) Sec-independent protein translocase protein TatB [K03117]
- tatC (ACE4RL_12940): (GenBank) twin-arginine translocase subunit TatC [K03118]
- lepB (ACE4RL_13915): (GenBank) signal peptidase I [K03100; EC 3.4.21.89]
- lspA (ACE4RL_16830): (GenBank) signal peptidase II [K03101; EC 3.4.23.36]
- lspA (ACE4RL_18280): (GenBank) signal peptidase II [K03101; EC 3.4.23.36]

This pathway is Protein export - Devosia polycyclovorans.
KEGG pathway dpv03060
Class: Genetic Information Processing > Folding, sorting and degradation
